# RNA polymerase - Alkaliphilus metalliredigens
KEGG pathway amt03020
Organism: Alkaliphilus metalliredigens (Prokaryotes > Bacteria > Clostridia > Alkaliphilus)
Genes are placed on KEGG's reference pathway by orthology. The organism may not use every step.
Class: Genetic Information Processing > Transcription

Genes
  Amet_4486: DNA-directed RNA polymerase, beta subunit [K03043; EC 2.7.7.6]
  Amet_4485: DNA-directed RNA polymerase, beta' subunit [K03046; EC 2.7.7.6]
  Amet_4449: DNA-directed RNA polymerase, alpha subunit [K03040; EC 2.7.7.6]
  Amet_2789: DNA-directed RNA polymerase, omega subunit [K03060; EC 2.7.7.6]
